Protein biosynthesis > ribosome biogenesis > rRNA biosynthesis > post-transcriptional rRNA modification > methylation > C/D small nucleolar ribonucleoprotein (snoRNP) rRNA methylation complex
Dioscorea dumetorum, MapMan bin assignment (PLAZA 5.0)

Identifier: 17.1.1.2.1.5
Parent bin: Protein biosynthesis > ribosome biogenesis > rRNA biosynthesis > post-transcriptional rRNA modification > methylation
Child terms with annotated genes: Protein biosynthesis > ribosome biogenesis > rRNA biosynthesis > post-transcriptional rRNA modification > methylation > C/D small nucleolar ribonucleoprotein (snoRNP) rRNA methylation complex > methyltransferase component Nop1/fibrillarin (2); Protein biosynthesis > ribosome biogenesis > rRNA biosynthesis > post-transcriptional rRNA modification > methylation > C/D small nucleolar ribonucleoprotein (snoRNP) rRNA methylation complex > snoRNP scaffold component Nop56 (2); Protein biosynthesis > ribosome biogenesis > rRNA biosynthesis > post-transcriptional rRNA modification > methylation > C/D small nucleolar ribonucleoprotein (snoRNP) rRNA methylation complex > snoRNP scaffold component Nop58 (2); Protein biosynthesis > ribosome biogenesis > rRNA biosynthesis > post-transcriptional rRNA modification > methylation > C/D small nucleolar ribonucleoprotein (snoRNP) rRNA methylation complex > component Snu13 (2)

Protein biosynthesis > ribosome biogenesis > rRNA biosynthesis > post-transcriptional rRNA modification > methylation > C/D small nucleolar ribonucleoprotein (snoRNP) rRNA methylation complex > methyltransferase component Nop1/fibrillarin (2):
- DDU002G0004
- DDU260G0005

Protein biosynthesis > ribosome biogenesis > rRNA biosynthesis > post-transcriptional rRNA modification > methylation > C/D small nucleolar ribonucleoprotein (snoRNP) rRNA methylation complex > snoRNP scaffold component Nop56 (2):
- DDU093G0007
- DDU524G0256

Protein biosynthesis > ribosome biogenesis > rRNA biosynthesis > post-transcriptional rRNA modification > methylation > C/D small nucleolar ribonucleoprotein (snoRNP) rRNA methylation complex > snoRNP scaffold component Nop58 (2):
DDU272G0326 DDU337G0012

Protein biosynthesis > ribosome biogenesis > rRNA biosynthesis > post-transcriptional rRNA modification > methylation > C/D small nucleolar ribonucleoprotein (snoRNP) rRNA methylation complex > component Snu13 (2):
- DDU407G0443
- DDU407G0169
